# Caffeine metabolism - Dendrobium catenatum
KEGG pathway dct00232
Organism: Dendrobium catenatum (Eukaryotes > Plants > Monocots > Orchid family)
Genes are placed on KEGG's reference pathway by orthology. The organism may not use every step.
Class: Metabolism > Biosynthesis of other secondary metabolites

## Reactions
  1-Methylxanthine => 1-Methyluric acid. 1-Methylxanthine + H2O + Oxygen <=> 1-Methyluric acid + Hydrogen peroxide (R07942, EC 1.17.3.2). Catalysed by xanthine dehydrogenase/oxidase: 110115026.
  1,3,7-Trimethyluric acid => 3,6,8-Trimethylallantoin. 1,3,7-Trimethyluric acid + Oxygen + 2 H2O <=> 3,6,8-Trimethylallantoin + CO2 + Hydrogen peroxide (R07981, EC 1.7.3.3). Catalysed by urate oxidase: 110114143, 110092579.
  1,7-Dimethylxanthine => 1,7-Dimethyluric acid. 1,7-Dimethylxanthine + Oxygen + H2O <=> 1,7-Dimethyluric acid + Hydrogen peroxide (R07977, EC 1.17.3.2). Catalysed by xanthine dehydrogenase/oxidase: 110115026.
  Theobromine => 3,7-Dimethyluric acid. Theobromine + H2O + Oxygen <=> 3,7-Dimethyluric acid + Hydrogen peroxide (R07978, EC 1.17.3.2). Catalysed by xanthine dehydrogenase/oxidase: 110115026.
  7-Methylxanthine => 7-Methyluric acid. 7-Methylxanthine + Oxygen + H2O <=> 7-Methyluric acid + Hydrogen peroxide (R07979, EC 1.17.3.2). Catalysed by xanthine dehydrogenase/oxidase: 110115026.
